Organism: Paraconexibacter algicola. Proteins placed by automatic annotation (unreviewed entries).

Member: phosphatidylglycerol--prolipoprotein diacylglyceryl transferase (EC 2.5.1.145). Genes: lgt (C7Y72_15965, A0A2T4UF99)
  L-cysteinyl-[prolipoprotein] + a 1,2-diacyl-sn-glycero-3-phospho-(1'-sn-glycerol) = an S-1,2-diacyl-sn-glyceryl-L-cysteinyl-[prolipoprotein] + sn-glycerol 1-phosphate + H(+) [RHEA:56712]

Pathway: lipoprotein biosynthesis (diacylglyceryl transfer) (protein modification) in Paraconexibacter algicola.
